Carbohydrate metabolism > nucleotide sugar biosynthesis > UDP-D-xylose biosynthesis
Helianthus annuus, MapMan bin assignment (PLAZA 5.0)

Identifier: 3.13.5
Parent bin: Carbohydrate metabolism > nucleotide sugar biosynthesis
Child terms with annotated genes: Carbohydrate metabolism > nucleotide sugar biosynthesis > UDP-D-xylose biosynthesis > UDP-D-glucuronic acid decarboxylase (10); Carbohydrate metabolism > nucleotide sugar biosynthesis > UDP-D-xylose biosynthesis > UDP-D-apiose / UPD-D-xylose synthetase (4)

Carbohydrate metabolism > nucleotide sugar biosynthesis > UDP-D-xylose biosynthesis > UDP-D-glucuronic acid decarboxylase (10):
HanXRQChr06g0163791, HanXRQChr12g0382701, HanXRQChr14g0453831, HanXRQChr11g0349471, HanXRQChr05g0132651, HanXRQChr08g0220511, HanXRQChr13g0399181, HanXRQChr17g0538771, HanXRQChr14g0453851, HanXRQChr02g0044511

Carbohydrate metabolism > nucleotide sugar biosynthesis > UDP-D-xylose biosynthesis > UDP-D-apiose / UPD-D-xylose synthetase (4):
- HanXRQChr01g0017991
- HanXRQChr11g0346741
- HanXRQChr02g0055111
- HanXRQChr13g0396881
